MapMan bin: Lipid metabolism > fatty acid biosynthesis > citrate shuttle > mitochondrial dicarboxylate transporter
Species: Marchantia polymorpha
Database: MapMan bin assignment (PLAZA 5.0)
Identifier: 5.1.1.1
Parent bin: Lipid metabolism > fatty acid biosynthesis > citrate shuttle

Genes assigned to this bin (1):
- Mapoly0039s0116
